Pathway: Benzoate degradation - Pseudoalteromonas piscicida
KEGG pathway ppis00362
Organism: Pseudoalteromonas piscicida (Prokaryotes > Bacteria > other Gammaproteobacteria > Pseudoalteromonas)
Genes are placed on KEGG's reference pathway by orthology. The organism may not use every step.
Class: Metabolism > Xenobiotics biodegradation and metabolism

Reactions
- Cyclohexane-1-carboxylate => trans-4-Hydroxycyclohexanecarboxylate. Cyclohexane-1-carboxylate + 2 Reduced ferredoxin + Oxygen + 2 H+ <=> trans-4-Hydroxycyclohexanecarboxylate + 2 Oxidized ferredoxin + H2O (R13327, EC 1.14.15.40). Catalysed by ferredoxin, 2Fe-2S: fdx (B1L02_15860).
- 3-Oxoadipyl-CoA => Succinyl-CoA + Acetyl-CoA. Succinyl-CoA + Acetyl-CoA <=> CoA + 3-Oxoadipyl-CoA (R00829, EC 2.3.1.16). Catalysed by acetyl-CoA acyltransferase: B1L02_00045, fadI (B1L02_19250).
- 3-Hydroxypimeloyl-CoA => 3-Oxopimeloyl-CoA. 3-Hydroxypimeloyl-CoA + NAD+ <=> 3-Oxopimeloyl-CoA + NADH + H+ (R05305, EC 1.1.1.35). Catalysed by 3-hydroxyacyl-CoA dehydrogenase / enoyl-CoA hydratase / 3-hydroxybutyryl-CoA epimerase: B1L02_19255; 3-hydroxyacyl-CoA dehydrogenase / enoyl-CoA hydratase / 3-hydroxybutyryl-CoA epimerase / enoyl-CoA isomerase: B1L02_00050.
- 3-Oxopimeloyl-CoA => Glutaryl-CoA. 3-Oxopimeloyl-CoA + CoA <=> Glutaryl-CoA + Acetyl-CoA (R05586, EC 2.3.1.16). Catalysed by acetyl-CoA acyltransferase: B1L02_00045, fadI.
- Crotonoyl-CoA => (S)-3-Hydroxybutanoyl-CoA. (S)-3-Hydroxybutanoyl-CoA <=> Crotonoyl-CoA + H2O (R03026, EC 4.2.1.17). Catalysed by 3-hydroxyacyl-CoA dehydrogenase / enoyl-CoA hydratase / 3-hydroxybutyryl-CoA epimerase: B1L02_19255; 3-hydroxyacyl-CoA dehydrogenase / enoyl-CoA hydratase / 3-hydroxybutyryl-CoA epimerase / enoyl-CoA isomerase: B1L02_00050.
- Acetoacetyl-CoA => Acetyl-CoA. 2 Acetyl-CoA <=> CoA + Acetoacetyl-CoA (R00238, EC 2.3.1.16, 2.3.1.9). Catalysed by acetyl-CoA C-acetyltransferase: B1L02_09220; acetyl-CoA acyltransferase: B1L02_00045, fadI.
- Glutaconyl-1-CoA => Crotonoyl-CoA. Glutaconyl-1-CoA <=> Crotonoyl-CoA + CO2 (R03028, EC 1.3.8.6, 7.2.4.5). Catalysed by carboxybiotin decarboxylase: B1L02_04035.
